Glycerol degradation via glycerol kinase pathway in Afipia broomeae ATCC 49717

Class: Polyol metabolism. Proteins placed by automatic annotation (unreviewed entries).

Sub-pathway: sn-glycerol 3-phosphate from glycerol
Step 1 of 1: glycerol kinase (EC 2.7.1.30). Genes: glpK (HMPREF9695_04060, K8P390)
  glycerol + ATP = sn-glycerol 3-phosphate + ADP + H(+) [RHEA:21644]
